RNA polymerase - Paraperibacillus esterisolvens
KEGG pathway pest03020
Organism: Paraperibacillus esterisolvens (Prokaryotes > Bacteria > Bacilli > Paraperibacillus)
Genes are placed on KEGG's reference pathway by orthology. The organism may not use every step.
Only part of this genome's gene assignments is listed here.
Class: Genetic Information Processing > Transcription

## Genes
  V1501_00805: DNA-directed RNA polymerase subunit alpha [K03040; EC 2.7.7.6]
  rpoB (V1501_00630): DNA-directed RNA polymerase subunit beta [K03043; EC 2.7.7.6]
  rpoC (V1501_00635): DNA-directed RNA polymerase subunit beta' [K03046; EC 2.7.7.6]
  rpoE (V1501_20515): DNA-directed RNA polymerase subunit delta [K03048]
  rpoZ (V1501_07075): DNA-directed RNA polymerase subunit omega [K03060; EC 2.7.7.6]
